A KEGG organism pathway
Organism: Erythrobacter litoralis DSM 8509 (Prokaryotes > Bacteria > Alphaproteobacteria > Erythrobacter)
Derived from the reference map by orthology, which does not show that the pathway is active here.

Reactions:
* L-Tyrosine <=> 3-(4-Hydroxyphenyl)pyruvate. L-Tyrosine + 2-Oxoglutarate <=> 3-(4-Hydroxyphenyl)pyruvate + L-Glutamate (R00734, EC 2.6.1.57, 2.6.1.9). Catalysed by histidinol-phosphate aminotransferase: Ga0102493_111932, Ga0102493_11541; aromatic-amino-acid transaminase: Ga0102493_11450.
* Prephenate => 3-(4-Hydroxyphenyl)pyruvate. Prephenate + NAD+ <=> 3-(4-Hydroxyphenyl)pyruvate + CO2 + NADH + H+ (R01728, EC 1.3.1.12). Catalysed by cyclohexadieny/prephenate dehydrogenase: Ga0102493_11542.

The pathway described above: Novobiocin biosynthesis - Erythrobacter litoralis DSM 8509
KEGG pathway elq00401
Class: Metabolism > Biosynthesis of other secondary metabolites
